A KEGG organism pathway
Organism: Xanthomonas indica (Prokaryotes > Bacteria > other Gammaproteobacteria > Xanthomonas)
Projected from a reference pathway through KEGG orthologs, so not all of it need apply to this organism.
Only part of this genome's gene assignments is listed here.

Reaction sequence 1 (genes listed for only part of it):
1. Catechol => cis,cis-Muconate. Catechol + Oxygen <=> cis,cis-Muconate (R00817, EC 1.13.11.1). Catalysed by catechol 1,2-dioxygenase: catA (Q7W82_05540).
2. cis,cis-Muconate <=> (S)-5-Oxo-2,5-dihydrofuran-2-acetate. Reaction R06989.
3. (S)-5-Oxo-2,5-dihydrofuran-2-acetate <=> 2-Oxo-2,3-dihydrofuran-5-acetate (R06990, EC 5.3.3.4). Catalysed by muconolactone D-isomerase: catC (Q7W82_05535).
4. 2-Oxo-2,3-dihydrofuran-5-acetate => 3-Oxoadipate. 2-Oxo-2,3-dihydrofuran-5-acetate + H2O <=> 3-Oxoadipate (R02991, EC 3.1.1.24). Catalysed by 3-oxoadipate enol-lactonase: pcaD (Q7W82_01610).

Further reactions:
* 2-Hydroxy-2,4-pentadienoate => 4-Hydroxy-2-oxopentanoate. 2-Hydroxy-2,4-pentadienoate + H2O <=> 4-Hydroxy-2-oxopentanoate (R02601, EC 4.2.1.80). Catalysed by 2-keto-4-pentenoate hydratase: Q7W82_02710.
* 3-Oxoadipyl-CoA => Succinyl-CoA + Acetyl-CoA. Succinyl-CoA + Acetyl-CoA <=> CoA + 3-Oxoadipyl-CoA (R00829, EC 2.3.1.16, 2.3.1.174). Catalysed by acetyl-CoA acyltransferase: Q7W82_13840; 3-oxoadipyl-CoA thiolase: pcaF (Q7W82_01630).
* 3,4-Dihydroxybenzoate => 3-Carboxy-cis,cis-muconate. 3,4-Dihydroxybenzoate + Oxygen <=> 3-Carboxy-cis,cis-muconate (R01631, EC 1.13.11.3). Catalysed by protocatechuate 3,4-dioxygenase, alpha subunit: pcaG (Q7W82_01620); protocatechuate 3,4-dioxygenase, beta subunit: pcaH (Q7W82_01625).
* 4-Hydroxybenzoate <=> 3,4-Dihydroxybenzoate. 4-Hydroxybenzoate + Oxygen + NADPH + H+ <=> 3,4-Dihydroxybenzoate + NADP+ + H2O (R01298, EC 1.14.13.2). Catalysed by p-hydroxybenzoate 3-monooxygenase: pobA (Q7W82_01670).
* 3-Oxopimeloyl-CoA => Glutaryl-CoA. 3-Oxopimeloyl-CoA + CoA <=> Glutaryl-CoA + Acetyl-CoA (R05586, EC 2.3.1.16). Catalysed by acetyl-CoA acyltransferase: Q7W82_13840.
* Acetoacetyl-CoA => Acetyl-CoA. 2 Acetyl-CoA <=> CoA + Acetoacetyl-CoA (R00238, EC 2.3.1.16). Catalysed by acetyl-CoA acyltransferase: Q7W82_13840.

The pathway described above: Benzoate degradation - Xanthomonas indica
KEGG pathway xin00362
Class: Metabolism > Xenobiotics biodegradation and metabolism

Modules complete in this genome:
* Catechol ortho-cleavage, catechol => 3-oxoadipate (M00568)
